One subsystem of 2592068.3 (emmamglass/ProbioticsAndWomensHealth), a genome-scale metabolic model of Tsukamurella conjunctivitidis: 10 reactions and 4 genes.
The model file names no subsystems; reactions are grouped by the subsystem or pathway that their identifiers have in BiGG, VMH, KEGG or MetaCyc, so a group may be only a fragment of its pathway.
The model names genes by KEGG entries, such as tsm:ASU32_13770. These are probably homologs, not this organism's own genes.

1. RXN1F-148, EC 5.5.1.-, 5.5.1.19
   delta-Carotene -> alpha-Carotene  (cytosol)
   Genes: tsm:ASU32_13770

2. Lycopene Beta-Cyclase, EC 5.5.1.19
   Lycopene -> gamma-Carotene  (cytosol)
   Genes: tsm:ASU32_13770

3. RXN-8038, EC 5.5.1.-, 5.5.1.19
   Neurosporene -> beta-Zeacarotene  (cytosol)
   Genes: tsm:ASU32_13770

4. Carotenoid Beta-End Group Lyase (Decyclizing), EC 5.5.1.19
   beta-Zeacarotene -> 7,8-Dihydro-beta-carotene  (cytosol)
   Genes: tsm:ASU32_13770

5. rxn07348, EC 1.14.99.-
   1'-Hydroxy-gamma-carotene -> Myxocoxanthin + 2 H+  (cytosol)
   Genes: rsh:Rsph17029_1910

6. 1-hydroxy-1,2-dihydrolycopene:acceptor oxidoreductase, EC 1.3.99.27
   Rhodovibrin -> Hydroxyspirilloxanthin + 2 H+  (cytosol)
   Genes: rsh:Rsph17029_1910

7. 1-hydroxy-1,2-dihydrolycopene:acceptor oxidoreductase, EC 1.3.99.27
   Chloroxanthin <-> Demethylspheroidene + 2 H+  (cytosol)
   Genes: rsh:Rsph17029_1910

8. Prephytoene-Diphosphate Synthase, EC 2.5.1.32, 2.5.1.99
   2 Geranylgeranyl diphosphate -> PPi + H+ + Prephytoene diphosphate  (cytosol)
   Genes: tsm:ASU32_02540 or noo:FE634_21990

9. Prephytoene-Diphosphate Synthase, EC 2.5.1.32
   Prephytoene diphosphate <-> 15-cis-Phytoene + PPi + H+  (cytosol)
   Genes: tsm:ASU32_02540 or noo:FE634_21990

10. PSase, EC 2.5.1.32
   Prephytoene diphosphate <-> Phytoene + PPi + H+  (cytosol)
   Genes: tsm:ASU32_02540 or noo:FE634_21990

Genes: tsm:ASU32_13770, rsh:Rsph17029_1910, tsm:ASU32_02540, noo:FE634_21990

Subsystem: Carotenoid biosynthesis